A KEGG organism pathway
Organism: Brevibacterium sp. CS2 (Prokaryotes > Bacteria > Actinomycetota > Brevibacterium)
Genes are placed on KEGG's reference pathway by orthology. The organism may not use every step.

[Reactions]
- 3-Hydroxyanthranilate => Cinnavalininate. 2 3-Hydroxyanthranilate + 4 Oxygen <=> Cinnavalininate + 2 Superoxide + 2 Hydrogen peroxide + 2 H+ (R02670, EC 1.11.1.6). Catalysed by catalase: FDF13_13315.
- Indole-3-acetaldehyde => Indole-3-acetate. Indole-3-acetaldehyde + NAD+ + H2O <=> Indole-3-acetate + NADH + H+ (R02678, EC 1.2.1.3). Catalysed by aldehyde dehydrogenase (NAD+): FDF13_05535, FDF13_06180.
- (Indol-3-yl)acetamide => Indole-3-acetate. (Indol-3-yl)acetamide + H2O <=> Indole-3-acetate + Ammonia (R03096, EC 3.5.1.4). Catalysed by amidase: FDF13_01680, FDF13_10080.
- 3-Indoleacetonitrile => Indole-3-acetate. 3-Indoleacetonitrile + 2 H2O <=> Indole-3-acetate + Ammonia (R03093, EC 3.5.5.1). Catalysed by nitrilase: FDF13_13580.
- 2-Oxoadipate => Glutaryl-CoA. 2-Oxoadipate + CoA + NAD+ <=> Glutaryl-CoA + CO2 + NADH + H+ (R01933, EC 1.2.1.-). Catalysed by dihydrolipoyl dehydrogenase: lpdA (FDF13_10815).
- Glutaryl-CoA => Crotonoyl-CoA. Glutaryl-CoA + Electron-transferring flavoprotein <=> Crotonoyl-CoA + Reduced electron-transferring flavoprotein + CO2 (R02488, EC 1.3.8.6). Catalysed by glutaryl-CoA dehydrogenase: FDF13_12275, FDF13_13620.
- Crotonoyl-CoA => (S)-3-Hydroxybutanoyl-CoA. (S)-3-Hydroxybutanoyl-CoA <=> Crotonoyl-CoA + H2O (R03026, EC 4.2.1.17). Catalysed by enoyl-CoA hydratase: FDF13_07580.
- Acetoacetyl-CoA => Acetyl-CoA. 2 Acetyl-CoA <=> CoA + Acetoacetyl-CoA (R00238, EC 2.3.1.9). Catalysed by acetyl-CoA C-acetyltransferase: FDF13_03140, FDF13_04990, FDF13_09485, FDF13_11270.
- 5-Hydroxyindoleacetaldehyde => 5-Hydroxyindoleacetate. 5-Hydroxyindoleacetaldehyde + NAD+ + H2O <=> 5-Hydroxyindoleacetate + H+ + NADH (R04903, EC 1.2.1.3). Catalysed by aldehyde dehydrogenase (NAD+): FDF13_05535, FDF13_06180.

[Compounds on the reference map, across all species]
Acetyl-CoA; L-Tryptophan; Anthranilate; 2-Oxoadipate; L-Kynurenine; Indolepyruvate; Acetoacetyl-CoA; Tryptamine; Indole; Glutaryl-CoA; 3-Hydroxyanthranilate; Indole-3-acetaldehyde; 5-Hydroxy-L-tryptophan; Serotonin; Crotonoyl-CoA; Indole-3-acetate; Indole-3-ethanol; N-Acetylserotonin; 7,8-Dihydroxykynurenate; (S)-3-Hydroxybutanoyl-CoA; 7,8-Dihydro-7,8-dihydroxykynurenate; 4-(2-Aminophenyl)-2,4-dioxobutanoate; Melatonin; 4-Hydroxy-2-quinolinecarboxylic acid; 2-Aminophenol; 2-Aminophenoxazin-3-one; N-Acetylisatin; 2-Aminomuconate; N-Acetylindoxyl; Xanthurenic acid; (Indol-3-yl)acetamide; L-Formylkynurenine; 2,3-Dihydroxyindole; Indole-3-acetaldehyde oxime; 3-Indoleacetonitrile; 3-Hydroxy-L-kynurenine; (Indol-3-yl)glycolaldehyde; gamma-Oxalocrotonate; 2-Formylaminobenzaldehyde; Quinolinate; 2-Aminomuconate semialdehyde; 2-Amino-3-carboxymuconate semialdehyde; 5-Hydroxyindoleacetaldehyde; 5-Hydroxyindoleacetate; 3-Hydroxykynurenamine; 4,8-Dihydroxyquinoline; 5-Hydroxykynurenamine; 4,6-Dihydroxyquinoline; Cinnavalininate; 5-(3'-Carboxy-3'-oxopropenyl)-4,6-dihydroxypicolinate; Formyl-N-acetyl-5-methoxykynurenamine; 6-Hydroxymelatonin; 3-Methylindolepyruvate; 4-(2-Amino-3-hydroxyphenyl)-2,4-dioxobutanoate; 5-Hydroxyindolepyruvate; Formyl-5-hydroxykynurenamine; 5-Hydroxy-N-formylkynurenine; 5-Hydroxykynurenine; 4-(2-Amino-5-hydroxyphenyl)-2,4-dioxobutanoate; Formylanthranilate; 5-(2'-Formylethyl)-4,6-dihydroxypicolinate; 5-(2'-Carboxyethyl)-4,6-dihydroxypicolinate; 5-(3'-Carboxy-3'-oxopropyl)-4,6-dihydroxypicolinate; Indoxyl; 5-Methoxytryptamine; 5-Methoxyindoleacetate; 6-Hydroxykynurenate; 8-Methoxykynurenate; 3-Methoxyanthranilate; 5-Hydroxyindoleacetylglycine; 3-Methyldioxyindole; 2-Formaminobenzoylacetate; Glucobrassicin; N-Methylserotonin; N-Methyltryptamine; Skatole; Picolinic acid; Indolylmethylthiohydroximate; Indolylmethyl-desulfoglucosinolate; S-(Indolylmethylthiohydroximoyl)-L-cysteine; N-Hydroxyl-tryptamine; (R)-(Indol-3-yl)lactate; 2-Oxoindole-3-acetate; Didemethylasterriquinone D

Name of this pathway: Tryptophan metabolism - Brevibacterium sp. CS2
KEGG pathway bri00380
Class: Metabolism > Amino acid metabolism

[Related pathways]
- Glycolysis / Gluconeogenesis; Benzoate degradation; Phenylalanine, tyrosine and tryptophan biosynthesis; Aminobenzoate degradation; Nicotinate and nicotinamide metabolism
